Organism: Thermodesulforhabdus norvegica. Proteins placed by automatic annotation (unreviewed entries).

Sub-pathway: spermidine from putrescine
Step 1 of 1: spermidine synthase (EC 2.5.1.16). Genes: speE (SAMN05660836_00939, A0A1I4SFX2), speE (SAMN05660836_01196, A0A1I4SW30), speE (SAMN05660836_02618, A0A1I4W641)
  S-adenosyl 3-(methylsulfanyl)propylamine + putrescine = S-methyl-5'-thioadenosine + spermidine + H(+) [RHEA:12721]

Pathway: spermidine biosynthesis (amine and polyamine biosynthesis) in Thermodesulforhabdus norvegica.
